MapMan bin: Protein homeostasis > ubiquitin-proteasome system > 26S proteasome > 20S core particle > beta-type components > component beta type-5
Species: Zea mays
Database: MapMan bin assignment (MapMan store resource 537)
Identifier: 19.2.5.1.2.5
Parent bin: Protein homeostasis > ubiquitin-proteasome system > 26S proteasome > 20S core particle > beta-type components

Genes assigned to this bin (1):
- LOC100194311 (uncharacterized LOC100194311)
